Arginine biosynthesis in Sedimentisphaera salicampi ST-PulAB-D4

Genome GCF_002117005.1 (Planctomycetota); 11 of 12 orthologous groups present.

- ArgA, N-acetylglutamate synthase (COG1246; EC 2.3.1.1): STSP1_RS02095 (WP_085754766.1, 156 aa), STSP1_RS08340 (WP_085755917.1, 154 aa), STSP1_RS09550 (WP_085756121.1, 291 aa)
  L-glutamate + acetyl-CoA = N-acetyl-L-glutamate + CoA + H(+)
- ArgJ, Glutamate N-acetyltransferase (ornithine transacetylase) (COG1364; EC 2.3.1.1;EC 2.3.1.35): STSP1_RS03955 (WP_085755105.1, 402 aa)
  L-glutamate + acetyl-CoA = N-acetyl-L-glutamate + CoA + H(+); N(2)-acetyl-L-ornithine + L-glutamate = N-acetyl-L-glutamate + L-ornithine
- ArgB, N-acetylglutamate kinase (COG0548; EC 2.7.2.8): STSP1_RS10925 (WP_085756714.1, 290 aa)
  N-acetyl-L-glutamate + ATP = N-acetyl-L-glutamyl 5-phosphate + ADP
- ArgC, N-acetyl-gamma-glutamylphosphate reductase (COG0002; EC 1.2.1.38): STSP1_RS09385 (WP_085756093.1, 337 aa)
  N-acetyl-L-glutamate 5-semialdehyde + phosphate + NADP(+) = N-acetyl-L-glutamyl 5-phosphate + NADPH + H(+)
- ArgD, Acetylornithine aminotransferase (COG4992; EC 2.6.1.11;EC 2.6.1.17): STSP1_RS10930 (WP_085756363.1, 400 aa)
  N(2)-acetyl-L-ornithine + 2-oxoglutarate = N-acetyl-L-glutamate 5-semialdehyde + L-glutamate; N-succinyl-(2S,6S)-2,6-diaminopimelate + 2-oxoglutarate = (S)-2-succinylamino-6-oxoheptanedioate + L-glutamate
- ArgE, Acetylornithine deacetylase (COG0624; EC 3.5.1.16): STSP1_RS01510 (WP_085754658.1, 364 aa)
  N(2)-acetyl-L-ornithine + H2O = L-ornithine + acetate
- CarA, Carbamoylphosphate synthase small subunit (COG0505; EC 6.3.5.5): STSP1_RS11890 (WP_085756545.1, 372 aa)
  hydrogencarbonate + L-glutamine + 2 ATP + H2O = carbamoyl phosphate + L-glutamate + 2 ADP + phosphate + 2 H(+)
- CarB, Carbamoylphosphate synthase large subunit (COG0458; EC 6.3.5.5): STSP1_RS10820 (WP_085756343.1, 321 aa), STSP1_RS11895 (WP_085756546.1, 1071 aa)
  hydrogencarbonate + L-glutamine + 2 ATP + H2O = carbamoyl phosphate + L-glutamate + 2 ADP + phosphate + 2 H(+)
- ArgF, Ornithine carbamoyltransferase (COG0078; EC 2.1.3.3): STSP1_RS10935 (WP_085756364.1, 305 aa)
  carbamoyl phosphate + L-ornithine = L-citrulline + phosphate + H(+)
- ArgG, Argininosuccinate synthase (COG0137; EC 6.3.4.5): STSP1_RS07720 (WP_085755805.1, 420 aa)
  L-citrulline + L-aspartate + ATP = 2-(N(omega)-L-arginino)succinate + AMP + diphosphate + H(+)
- ArgH, Argininosuccinate lyase (COG0165; EC 4.3.2.1): STSP1_RS09410 (WP_085756097.1, 469 aa)
  2-(N(omega)-L-arginino)succinate = fumarate + L-arginine
Not found in this genome: ArgD (COG0160)
